# Amino acid metabolism > degradation > lysine > bifunctional lysine ketoglutarate reductase and saccharopine dehydrogenase

Organism: Oryza brachyantha
Source: MapMan bin assignment (PLAZA 5.0)

Genes assigned to this bin (1):
- LOC102714890 (alpha-aminoadipic semialdehyde synthase)

Identifier: 4.2.4.1
Parent bin: Amino acid metabolism > degradation > lysine
